A KEGG organism pathway
Organism: Microbacterium phoenicis (Prokaryotes > Bacteria > Actinomycetota > Microbacterium)
Projected from a reference pathway through KEGG orthologs, so not all of it need apply to this organism.
Only part of this genome's gene assignments is listed here.

Reaction sequence 1 (genes listed for only part of it):
1. Glycine + Lipoylprotein => [Protein]-S8-aminomethyldihydrolipoyllysine + CO2. Reaction R03425.
2. [Protein]-S8-aminomethyldihydrolipoyllysine + Tetrahydrofolate <=> Dihydrolipoylprotein + 5,10-Methylenetetrahydrofolate + Ammonia (R04125, EC 2.1.2.10). Catalysed by glycine cleavage system T protein (aminomethyltransferase): gcvT (ABCU91_10880).
3. Dihydrolipoylprotein <=> Lipoylprotein. Dihydrolipoylprotein + NAD+ <=> Lipoylprotein + NADH + H+ (R03815, EC 1.8.1.4). Catalysed by dihydrolipoyl dehydrogenase: lpdA (ABCU91_07750), lpdA (ABCU91_08960).
4. From the substrate of step 2: Glycine + Tetrahydrofolate => Ammonia + 5,10-Methylenetetrahydrofolate. Glycine + Tetrahydrofolate + NAD+ <=> 5,10-Methylenetetrahydrofolate + Ammonia + CO2 + NADH + H+ (R01221, EC 1.4.1.27). Catalysed by dihydrolipoyl dehydrogenase: lpdA; glycine cleavage system T protein (aminomethyltransferase): gcvT.

Further reactions:
  Enzyme N6-(dihydrolipoyl)lysine <=> Enzyme N6-(lipoyl)lysine. Enzyme N6-(dihydrolipoyl)lysine + NAD+ <=> Enzyme N6-(lipoyl)lysine + NADH + H+ (R07618, EC 1.8.1.4). Catalysed by dihydrolipoyl dehydrogenase: lpdA.

This pathway is Lipoic acid metabolism - Microbacterium phoenicis.
KEGG pathway mphb00785
Class: Metabolism > Metabolism of cofactors and vitamins
